dTMP de novo biosynthesis (mitochondrial)

Organism: Oropetium thomaeum
Source: OthomaeumCyc enzyme list, placed on PMN pathways by enzyme name (computationally predicted pathway/genome database)

Reaction steps:
1. a 7,8-dihydrofolate + NADPH + H+ => a tetrahydrofolate + NADP+ (EC 1.5.1.3; DIHYDROFOLATEREDUCT-RXN)
   enzyme: dihydrofolate reductase, encoded by Oropetium_20150105_26924, Oropetium_20150105_16894, Oropetium_20150105_20749
   follows step 3
2. L-serine + a tetrahydrofolate <=> glycine + a 5,10-methylenetetrahydrofolate + H2O (EC 2.1.2.1; GLYOHMETRANS-RXN)
   enzyme: 5,10-methylenetetrahydrofolate:glycine hydroxymethyltransferase, encoded by Oropetium_20150105_28339, Oropetium_20150105_12947, Oropetium_20150105_07499, Oropetium_20150105_26489, Oropetium_20150105_27160
3. a 5,10-methylenetetrahydrofolate + dUMP => dTMP + a 7,8-dihydrofolate (EC 2.1.1.45; THYMIDYLATESYN-RXN)
   enzyme: thymidylate synthase, encoded by Oropetium_20150105_26924, Oropetium_20150105_16894

Genes (8): Oropetium_20150105_26924, Oropetium_20150105_16894, Oropetium_20150105_20749, Oropetium_20150105_28339, Oropetium_20150105_12947, Oropetium_20150105_07499, Oropetium_20150105_26489, Oropetium_20150105_27160

Identifier: PWY66-385
Pathway class: Nucleoside and Nucleotide Biosynthesis
Evidence in the reference record: computational
